# Carbapenem biosynthesis - Nocardia yunnanensis
KEGG pathway nyu00332
Organism: Nocardia yunnanensis (Prokaryotes > Bacteria > Actinomycetota > Nocardia)
The steps and any description are KEGG's general ones. This genome's genes are matched to them by orthology.
Class: Metabolism > Biosynthesis of other secondary metabolites

[Reactions]
L-Glutamate => L-Glutamyl 5-phosphate. ATP + L-Glutamate <=> ADP + L-Glutamyl 5-phosphate (R00239, EC 2.7.2.11). Catalysed by glutamate 5-kinase: D7D52_09795.
L-Glutamyl 5-phosphate => L-Glutamate 5-semialdehyde. L-Glutamate 5-semialdehyde + Orthophosphate + NADP+ <=> L-Glutamyl 5-phosphate + NADPH + H+ (R03313, EC 1.2.1.41). Catalysed by glutamate-5-semialdehyde dehydrogenase: D7D52_09450.
